(S)-allantoin degradation in Stutzerimonas zhaodongensis

Class: Nitrogen metabolism. Proteins placed by automatic annotation (unreviewed entries).

Sub-pathway: (S)-ureidoglycolate from allantoate (aminidohydrolase route)
Step 1 of 1: allantoicase (EC 3.5.3.4). Genes: alc (EA797_08115, A0A3M2HSC1)
  allantoate + H2O = (S)-ureidoglycolate + urea [RHEA:11016]

Not placed at a step:
Member: ureidoglycolate lyase (EC 4.3.2.3). Genes: allA (EA797_08120, A0A3M2I0D8)
  (S)-ureidoglycolate = urea + glyoxylate [RHEA:11304]
